Organism: Trochodendron aralioides
Source: MapMan bin assignment (PLAZA 5.0)

Genes assigned to this bin (2):
- TAR225G0003
- TAR369G0783

MapMan bin: RNA biosynthesis > RNA polymerase II-dependent transcription > transcription elongation > ELONGATOR transcription elongation complex > component ELP1
Identifier: 15.3.5.2.1
Parent bin: RNA biosynthesis > RNA polymerase II-dependent transcription > transcription elongation > ELONGATOR transcription elongation complex
